EMBL GEMs Anaerobranca californiensis DSM 14826: Oxidative Phosphorylation
Organism: Anaerobranca californiensis DSM 14826
5 reactions and 4 genes.
The model file names no subsystems; reactions are grouped by the subsystem or pathway that their identifiers have in BiGG, VMH, KEGG or MetaCyc, so a group may be only a fragment of its pathway.

- L-Lactate + Ubiquinone-8 → Pyruvate + Ubiquinol-8 in the cytosol. L-Lactate dehydrogenase (ubiquinone) (EC 1.1.2.3), encoded by WP_072908577.1.
- L-Lactate + Menaquinone 8 → Menaquinol 8 + Pyruvate in the cytosol. L-Lactate dehydrogenase (menaquinone) (EC 1.1.2.3), encoded by WP_072908577.1.
- H+ + Menaquinone 8 + Nicotinamide adenine dinucleotide - reduced → Menaquinol 8 + Nicotinamide adenine dinucleotide in the cytosol. NADH dehydrogenase (menaquinone-8 & 0 protons), encoded by WP_072908365.1.
- H+ + Menaquinone 8 + Nicotinamide adenine dinucleotide phosphate - reduced → Menaquinol 8 + Nicotinamide adenine dinucleotide phosphate in the cytosol. NADPH Quinone Reductase (Menaquinone-8), encoded by WP_072908365.1.
- H+ + Nicotinamide adenine dinucleotide phosphate - reduced + Oxidized thioredoxin → Nicotinamide adenine dinucleotide phosphate + Reduced thioredoxin in the cytosol. Thioredoxin reductase (NADPH) (EC 1.8.1.9), encoded by WP_072907891.1 or WP_072908154.1.

Genes: WP_072908577.1, WP_072908365.1, WP_072907891.1, WP_072908154.1